Pathway: beta-Lactam resistance - Cellulosilyticum sp. WCF-2
KEGG pathway cew01501
Organism: Cellulosilyticum sp. WCF-2 (Prokaryotes > Bacteria > Clostridia > Cellulosilyticum)
Genes are placed on KEGG's reference pathway by orthology. The organism may not use every step.
Class: Human Diseases > Drug resistance: antimicrobial

The beta-lactam antibiotics are the most widely used group of antibiotics, which exert their effect by interfering with the structural crosslinking of peptidoglycans in bacterial cell walls. Over the past decades, a rapid increase in the number of beta-lactam-resistant clinical isolates is observed. Bacterial resistance to beta-lactam antibiotics can be achieved by any of the following strategies: producing inactivating enzymes called beta-lactamases, altering the beta-lactam targets of penicillin-binding proteins (PBPs), reducing transport of beta-lactams into the periplasmic space via changes in porins, and using the mechanisms for exclusion of beta-lactams by way of efflux pumps. Resistance may result from intrinsic properties of organisms, through gene mutations, and through plasmid- and transposon-specified genes.

## Interactions and regulation (reference wiring, genes placed by orthology)
- EKH84_03325 [penP] inhibits beta-Lactam antibiotics.
- beta-Lactam antibiotics inhibits EKH84_13140 [mrcA]/EKH84_09055 [mrcA] and EKH84_15260 [mrdA]/EKH84_12675 [mrdA].
- beta-Lactam antibiotics indirectly activates EKH84_09860 [oppA] group (EKH84_09860 [oppA], EKH84_09840 [oppB], EKH84_09845 [oppC], EKH84_09850 [oppD], EKH84_09855 [oppF]).
- beta-Lactam antibiotics activates blaR1 group (blaR1, EKH84_01575 [blaR1], EKH84_02490 [blaR1], EKH84_04925 [blaR1], EKH84_00155 [blaR1]).
- blaR1 group inhibits EKH84_17385 [blaI] group (EKH84_17385 [blaI], EKH84_04920 [blaI], EKH84_00165 [blaI], EKH84_01580 [blaI], EKH84_02495 [blaI]).
- EKH84_17385 [blaI] group represses expression of EKH84_03325 [penP].
- EKH84_09860 [oppA] group indirectly activates EKH84_16985 [nagZ].
- EKH84_16985 [nagZ] indirectly inhibits EKH84_17385 [blaI] group.

## Genes
- EKH84_16985: glycoside hydrolase [K01207; EC 3.2.1.52]
- EKH84_09860: peptide ABC transporter substrate-binding protein [K15580]
- EKH84_09840: ABC transporter permease [K15581]
- EKH84_09845: ABC transporter permease [K15582]
- EKH84_09850: ABC transporter ATP-binding protein [K15583]
- EKH84_09855: ATP-binding cassette domain-containing protein [K10823]
- EKH84_01575: hypothetical protein [K02172]
- EKH84_02490: hypothetical protein [K02172]
- blaR1 (EKH84_17390): BlaR1 family beta-lactam sensor/signal transducer [K02172]
- EKH84_04925: DUF4830 domain-containing protein [K02172]
- EKH84_00155: M56 family metallopeptidase [K02172]
- EKH84_17385: BlaI/MecI/CopY family transcriptional regulator [K02171]
- EKH84_04920: BlaI/MecI/CopY family transcriptional regulator [K02171]
- EKH84_00165: BlaI/MecI/CopY family transcriptional regulator [K02171]
- EKH84_01580: BlaI/MecI/CopY family transcriptional regulator [K02171]
- EKH84_02495: BlaI/MecI/CopY family transcriptional regulator [K02171]
- EKH84_03325: hypothetical protein [K17836; EC 3.5.2.6]
- EKH84_05925: RNA ligase RtcB family protein [K18148]
- EKH84_13140: PBP1A family penicillin-binding protein [K05366; EC 2.4.99.28, 3.4.16.4]
- EKH84_09055: penicillin-binding protein [K05366; EC 2.4.99.28, 3.4.16.4]
- EKH84_15260: hypothetical protein [K05515; EC 3.4.16.4]
- EKH84_12675: hypothetical protein [K05515; EC 3.4.16.4]

## Modules complete in this genome
- beta-Lactam resistance, Bla system (M00627)
